# Secondary metabolism > phenolics > p-coumaroyl-CoA biosynthesis > phenylalanine ammonia lyase activity > substrate adaptor of regulatory SCF ubiquitin ligase (SAGL1)

Organism: Quercus lobata
Source: MapMan bin assignment (PLAZA 5.0)

Genes assigned to this bin (2):
- LOC115977098 (Galactose oxidase/kelch repeat superfamily protein)
- LOC115977046 (F-box/kelch-repeat protein At1g55270-like)

Identifier: 9.2.1.1.3
Parent bin: Secondary metabolism > phenolics > p-coumaroyl-CoA biosynthesis > phenylalanine ammonia lyase activity
